Target: Rin3
Organism: Mus musculus (translated from human by orthology)
Evidence: text mining, prediction, high-throughput screens or automatic expansion of pathway diagrams; not curated as such by hand
Identifier: P59729
Protein name: Ras and Rab interactor 3

Text-mined or predicted regulation:
Transcription factors without a cited paper, each regulates transcription of Rin3: Ahr, Atf2, Bcl11a, Bhlhe22, Bhlhe40, Elf1, Elf3, Esrra, Etv1, Fos, Fosl2, Foxo1, Gabpa, Gata1, Grhl2, Hif1a, Hnf1b, Hsf1, Irf1, Irf4, Klf4, Klf6, Maf, Mafk, Max, Mef2a, Mef2c, Meis1, Mitf, Myb, Myc, Myod1, Nfe2, Nfic, Nr3c1, Nr4a1, Pax5, Pgr, Rbpj, Rela, Relb, Runx2, Rxra, Smad3, Sp1, Spib, Tbx21, Tcf12, Tcf3, Terf1, Terf2, Tfap4, Tp53, Vdr, Yy1, Zeb1, Zfp273, Zfp457, Zfp58, Zfp595, Zfp644, Zfp708, Zfp738, Zfp85, Znf207, Znf728, Znf750 [ReMap, DoRothEA confidence D]; Batf, Cebpb, Fli1, Lyl1, Runx3, Stat5b [ARACNe-GTEx, ReMap, DoRothEA confidence C]; Cebpa, Ctcf, Tal1, Tfap2c [PAZAR, ReMap, DoRothEA confidence B]; Ebf1, Erg, Stat5a, Tcf7, Tead4 [HOCOMOCO, ReMap, DoRothEA confidence C]; Egr1, Esr1, Foxa1, Gata2, Gata3, Hnf4a, Sox2 [PAZAR, DoRothEA confidence D]; Ets1 [HOCOMOCO, PAZAR, DoRothEA confidence C]; Nfkb2, Tp73 [HOCOMOCO, JASPAR, ReMap, DoRothEA confidence C]; Runx1 [JASPAR, PAZAR, ReMap, DoRothEA confidence B]; Spi1 [ARACNe-GTEx, PAZAR, ReMap, DoRothEA confidence B]; Stat1 [HOCOMOCO, JASPAR, PAZAR, ReMap, DoRothEA confidence B]; Tead2 [ARACNe-GTEx, JASPAR, ReMap, DoRothEA confidence B]; Tp63 [JASPAR, ReMap, DoRothEA confidence C]